# Protein homeostasis > ubiquitin-proteasome system > ubiquitin-fold protein deconjugation > ubiquitin deconjugation > OTU deubiquitinase activities > deubiquitinase (OTU1)

Organism: Davidia involucrata
Source: MapMan bin assignment (PLAZA 5.0)

Genes assigned to this bin (2):
- Dinv02758
- Dinv06619

Identifier: 19.2.3.1.2.1
Parent bin: Protein homeostasis > ubiquitin-proteasome system > ubiquitin-fold protein deconjugation > ubiquitin deconjugation > OTU deubiquitinase activities
